Cobalamine/B12 biosynthesis in Thermobispora bispora DSM 43833

Genome GCF_000092645.1 (Actinomycetota); 19 of 24 orthologous groups present.

- CysG, Uroporphyrinogen-III C-methyltransferase (COG0007; EC 2.1.1.107): TBIS_RS01330 (WP_013130527.1, 526 aa), TBIS_RS12690 (WP_013132796.1, 410 aa)
  uroporphyrinogen III + 2 S-adenosyl-L-methionine = precorrin-2 + 2 S-adenosyl-L-homocysteine + H(+)
- CobF, Precorrin-2 methylase (COG2243; EC 2.1.1.130): TBIS_RS12365 (WP_050760685.1, 492 aa), TBIS_RS12405 (WP_050760686.1, 242 aa)
  precorrin-2 + S-adenosyl-L-methionine = precorrin-3A + S-adenosyl-L-homocysteine + H(+)
- CobJ, Precorrin-3B methylase (COG1010; EC 2.1.1.131): TBIS_RS12365 (WP_050760685.1, 492 aa)
  precorrin-3B + S-adenosyl-L-methionine = precorrin-4 + S-adenosyl-L-homocysteine + 3 H(+)
- CobM, Precorrin-4 methylase (COG2875; EC 2.1.1.133;EC 2.1.1.271): TBIS_RS12390 (WP_013132737.1, 251 aa)
  precorrin-4 + S-adenosyl-L-methionine = precorrin-5 + S-adenosyl-L-homocysteine; Co-precorrin-4 + S-adenosyl-L-methionine = Co-precorrin-5A + S-adenosyl-L-homocysteine + H(+)
- CobK, Precorrin-6x reductase (COG2099; EC 1.3.1.54): TBIS_RS12385 (WP_013132736.1, 244 aa)
  precorrin-6B + NADP(+) = precorrin-6A + NADPH + 2 H(+)
- CobL, Precorrin-6B methylase 1 (COG2241; EC 2.1.1.132): TBIS_RS12395 (WP_013132738.1, 412 aa)
  precorrin-6B + 2 S-adenosyl-L-methionine = precorrin-8X + 2 S-adenosyl-L-homocysteine + CO2 + 3 H(+)
- CobL, Precorrin-6B methylase 2 (COG2242; EC 2.1.1.132): TBIS_RS12395 (WP_013132738.1, 412 aa)
  precorrin-6B + 2 S-adenosyl-L-methionine = precorrin-8X + 2 S-adenosyl-L-homocysteine + CO2 + 3 H(+)
- CobH, Precorrin-8X methylmutase CbiC/CobH (COG2082; EC 5.4.99.61): TBIS_RS12350 (WP_013132729.1, 213 aa)
  precorrin-8X + 3 H(+) = hydrogenobyrinate
- CobB, Cobyrinic acid a,c-diamide synthase (COG1797; EC 6.3.5.9;EC6.3.5.11): TBIS_RS12340 (WP_206771204.1, 453 aa), TBIS_RS16785 (WP_206771212.1, 437 aa)
  hydrogenobyrinate + 2 L-glutamine + 2 ATP + 2 H2O = hydrogenobyrinate a,c-diamide + 2 L-glutamate + 2 ADP + 2 phosphate + 2 H(+); cob(II)yrinate + 2 L-glutamine + 2 ATP + 2 H2O = cob(II)yrinate a,c diamide + 2 L-glutamate + 2 ADP + 2 phosphate + 2 H(+)
- CobN, Cobalamin biosynthesis protein CobN, Mg-chelatase (COG1429; EC 6.6.1.2): TBIS_RS12360 (WP_013132731.1, 1196 aa)
  hydrogenobyrinate a,c-diamide + Co(2+) + ATP + H2O = cob(II)yrinate a,c diamide + ADP + phosphate + 5 H(+)
- BtuR, ATP:corrinoid adenosyltransferase (COG2109; EC 2.5.1.17): TBIS_RS12335 (WP_013132726.1, 200 aa)
  (1) 2 cob(II)alamin + reduced [electron-transfer flavoprotein] + 2 ATP = 2 adenosylcob(III)alamin + 2 triphosphate + oxidized [electron-transfer flavoprotein] + 3 H(+). (2) 2 cob(II)yrinate a,c diamide + reduced [electron-transfer flavoprotein] + 2 ATP = 2 adenosylcob(III)yrinate a,c-diamide + 2 triphosphate + oxidized [electron-transfer flavoprotein] + 3 H(+)
- PduO, Cob(II)alamin adenosyltransferase (COG2096; EC 2.5.1.17): TBIS_RS04500 (WP_013131160.1, 196 aa)
  (1) 2 cob(II)alamin + reduced [electron-transfer flavoprotein] + 2 ATP = 2 adenosylcob(III)alamin + 2 triphosphate + oxidized [electron-transfer flavoprotein] + 3 H(+). (2) 2 cob(II)yrinate a,c diamide + reduced [electron-transfer flavoprotein] + 2 ATP = 2 adenosylcob(III)yrinate a,c-diamide + 2 triphosphate + oxidized [electron-transfer flavoprotein] + 3 H(+)
- CobQ, Cobyric acid synthase (COG1492; EC 6.3.5.10): TBIS_RS12115 (WP_013132682.1, 509 aa)
  adenosylcob(III)yrinate a,c-diamide + 4 L-glutamine + 4 ATP + 4 H2O = adenosylcob(III)yrate + 4 L-glutamate + 4 ADP + 4 phosphate + 4 H(+)
- CbiB, Cobalamin biosynthesis protein CobD/CbiB (COG1270; EC 6.3.1.10): TBIS_RS12765 (WP_013132811.1, 317 aa)
  (1) (R)-1-aminopropan-2-yl phosphate + adenosylcob(III)yrate + ATP = adenosylcob(III)inamide phosphate + ADP + phosphate + H(+). (2) (R)-1-aminopropan-2-ol + adenosylcob(III)yrate + ATP = adenosylcob(III)inamide + ADP + phosphate + H(+)
- CobU, Adenosyl cobinamide kinase/adenosyl cobinamide phosphate guanylyltransferase (COG2087; EC 2.7.7.62;EC 2.7.1.156): TBIS_RS19750 (WP_013131528.1, 480 aa)
  adenosylcob(III)inamide phosphate + GTP + H(+) = adenosylcob(III)inamide-GDP + diphosphate; (1) adenosylcob(III)inamide + GTP = adenosylcob(III)inamide phosphate + GDP + H(+). (2) adenosylcob(III)inamide + ATP = adenosylcob(III)inamide phosphate + ADP + H(+)
- CobS, Cobalamin synthase CobS (adenosylcobinamide-GDP ribazoletransferase) (COG0368; EC 2.7.8.26): TBIS_RS06385 (WP_050760637.1, 292 aa)
  (1) alpha-ribazole + adenosylcob(III)inamide-GDP = adenosylcob(III)alamin + GMP + H(+). (2) alpha-ribazole 5'-phosphate + adenosylcob(III)inamide-GDP = adenosylcob(III)alamin 5'-phosphate + GMP + H(+)
- SirB, Sirohydrochlorin ferrochelatase (COG2138; EC 4.99.1.3): TBIS_RS10570 (WP_013132368.1, 294 aa), TBIS_RS11135 (WP_013132490.1, 258 aa), TBIS_RS12700 (WP_013132798.1, 304 aa)
  (1) Co-sirohydrochlorin + 2 H(+) = sirohydrochlorin + Co(2+). (2) Co-precorrin-2 + 3 H(+) = precorrin-2 + Co(2+)
- CobT, NaMN:DMB phosphoribosyltransferase (COG2038; EC 2.4.2.21): TBIS_RS12695 (WP_013132797.1, 360 aa)
  5,6-dimethylbenzimidazole + nicotinate beta-D-ribonucleotide = alpha-ribazole 5'-phosphate + nicotinate + H(+)
- CbiZ, Adenosylcobinamide hydrolase (COG1865; EC 3.5.1.90): TBIS_RS06180 (WP_242384341.1, 233 aa)
  adenosylcob(III)inamide + H2O = (R)-1-aminopropan-2-ol + adenosylcob(III)yrate
Not found in this genome: CobT2 (COG4547), CobY (COG2266), CbiK (COG4822), CbiG (COG2073), CbiD (COG1903)
